beta-Lactam resistance - Lonsdalea britannica
KEGG pathway lbq01501
Organism: Lonsdalea britannica (Prokaryotes > Bacteria > Enterobacteria > Lonsdalea)
Derived from the reference map by orthology, which does not show that the pathway is active here.
Class: Human Diseases > Drug resistance: antimicrobial

Interactions and regulation (reference wiring, genes placed by orthology)
- CKQ53_12375 [ompF] activates beta-Lactam antibiotics.
- beta-Lactam antibiotics inhibits CKQ53_03745 [mrcA], CKQ53_10280 [mrdA], CKQ53_02465 [ftsI] and the complex of CKQ53_09810 [acrB]/CKQ53_11070 [acrB] + CKQ53_09815 [acrA]/CKQ53_11075 [acrA] + CKQ53_06785 [tolC]/CKQ53_11065 [oprM].
- beta-Lactam antibiotics indirectly activates CKQ53_09685 [ampG] and oppB group (oppB, oppD, CKQ53_13315 [oppA], CKQ53_14210 [oppA], CKQ53_14200 [oppC], CKQ53_14190 [oppF]).
- oppB group indirectly activates CKQ53_12290 [nagZ].
- CKQ53_09685 [ampG] indirectly activates CKQ53_12290 [nagZ].

Genes
- CKQ53_12375: porin [K09476]
- CKQ53_09685: muropeptide transporter AmpG [K08218]
- CKQ53_12290: beta-N-acetylhexosaminidase [K01207; EC 3.2.1.52]
- CKQ53_13315: peptide ABC transporter substrate-binding protein [K15580]
- CKQ53_14210: oligopeptide ABC transporter substrate-binding protein OppA [K15580]
- oppB (CKQ53_14205): oligopeptide ABC transporter permease OppB [K15581]
- CKQ53_14200: oligopeptide ABC transporter permease OppC [K15582]
- oppD (CKQ53_14195): ABC transporter ATP-binding protein [K15583]
- CKQ53_14190: ABC transporter ATP-binding protein [K10823]
- CKQ53_02035: RNA ligase RtcB family protein [K18148]
- CKQ53_09815: efflux RND transporter periplasmic adaptor subunit [K03585]
- CKQ53_11075: efflux RND transporter periplasmic adaptor subunit [K03585]
- CKQ53_09810: hydrophobe/amphiphile efflux-1 family RND transporter [K18138]
- CKQ53_11070: hydrophobe/amphiphile efflux-1 family RND transporter [K18138]
- CKQ53_11065: multidrug transporter [K18139]
- CKQ53_06785: outer membrane channel protein TolC [K12340]
- CKQ53_03745: carboxypeptidase/penicillin-binding protein 1A [K05366; EC 2.4.99.28, 3.4.16.4]
- CKQ53_10280: penicillin-binding protein 2 [K05515; EC 3.4.16.4]
- CKQ53_02465: peptidoglycan glycosyltransferase FtsI [K03587; EC 3.4.16.4]
